Isopentenyl diphosphate biosynthesis via mevalonate pathway in Fusarium proliferatum ET1

Class: Isoprenoid biosynthesis. Proteins placed by automatic annotation (unreviewed entries).

Sub-pathway: isopentenyl diphosphate from (R)-mevalonate
Step 1 of 3: mevalonate kinase (EC 2.7.1.36). Genes: FPRO_05777 (A0A1L7VEG0)
  (R)-mevalonate + ATP = (R)-5-phosphomevalonate + ADP + H(+) [RHEA:17065]
Step 2 of 3: phosphomevalonate kinase (EC 2.7.4.2). Genes: FPRO_02747 (A0A1L7V851)
  (R)-5-phosphomevalonate + ATP = (R)-5-diphosphomevalonate + ADP [RHEA:16341]
Step 3 of 3: diphosphomevalonate decarboxylase (EC 4.1.1.33). Genes: FPRO_07562 (A0A1L7VSW6)
  (R)-5-diphosphomevalonate + ATP = isopentenyl diphosphate + ADP + CO2 + phosphate [RHEA:23732]

Not placed at a step:
Other members. Genes: FPRO_14073 (A0A1L7VV49), FPRO_15849 (A0A1L7WA68)
